Polypeptide chain elongation in Erythrobacter insulae

Class: Protein biosynthesis. Proteins placed by automatic annotation (unreviewed entries).

Other members. Genes: efp (FGU71_13415, A0A547P773)
